# Homologous recombination - Pseudodesulfovibrio indicus
KEGG pathway dej03440
Organism: Pseudodesulfovibrio indicus (Prokaryotes > Bacteria > Thermodesulfobacteriota > Pseudodesulfovibrio)
The steps and any description are KEGG's general ones. This genome's genes are matched to them by orthology.
Only part of this genome's gene assignments is listed here.
Class: Genetic Information Processing > Replication and repair

[Genes]
* AWY79_14130: polyribonucleotide nucleotidyltransferase [K00962; EC 2.7.7.8]
* dnaE (AWY79_00015): DNA polymerase III subunit alpha [K02337; EC 2.7.7.7]
* AWY79_04825: exonuclease [K02342; EC 2.7.7.7]
* AWY79_11490: DNA polymerase III subunit gamma/tau [K02343; EC 2.7.7.7]
* AWY79_11505: heavy metal transporter [K03581; EC 3.1.11.5]
* AWY79_14960: single-stranded-DNA-specific exonuclease RecJ [K07462; EC 3.1.-.-]
* AWY79_13295: hypothetical protein [K16899; EC 5.6.2.4, 3.1.-.-]
